One subsystem of EMBL GEMs Kribbella catacumbae DSM 19601, a genome-scale metabolic model of Kribbella catacumbae DSM 19601: 6 reactions and 7 genes.
The model file names no subsystems; reactions are grouped by the subsystem or pathway that their identifiers have in BiGG, VMH, KEGG or MetaCyc, so a group may be only a fragment of its pathway.

1. Lysine oxygenase, EC 1.13.12.2
   L-Lysine + O2 -> CO2 + H+ + H2O + 5-Aminopentanamide  (cytosol)
   Genes: WP_020389492.1

2. APENTAMAH, EC 3.5.1.30
   H2O + 5-Aminopentanamide -> 5-Aminopentanoate + Ammonia  (cytosol)
   Genes: WP_020390573.1

3. 5-aminopentanoate:2-oxoglutarate aminotransferase, EC 2.6.1.48
   2-Oxoglutarate + 5-Aminopentanoate <-> L-Glutamate + 5-Oxopentanoate  (cytosol)
   Genes: WP_020387568.1

4. Glutarate-semialdehyde:NAD+ oxidoreductase, EC 1.2.1.20
   H2O + Nicotinamide adenine dinucleotide + 5-Oxopentanoate -> 2 H+ + Nicotinamide adenine dinucleotide - reduced + Glutarate  (cytosol)
   Genes: WP_012921273.1 or WP_020391268.1 or WP_020391551.1

5. Glutaryl-CoA synthetase, EC 6.2.1.6
   ATP + Coenzyme A + Glutarate -> ADP + Phosphate + Glutaryl-CoA  (cytosol)

6. Glutaryl-CoA dehydrogenase (citosol), EC 1.3.99.7
   Flavin adenine dinucleotide oxidized + H+ + Glutaryl-CoA -> Crotonoyl-CoA + CO2 + Flavin adenine dinucleotide reduced  (cytosol)
   Genes: WP_020387242.1

Genes: WP_020390573.1, WP_020387568.1, WP_020387242.1, WP_020389492.1, WP_012921273.1, WP_020391268.1, WP_020391551.1

Subsystem: Lysine metabolism